Organism: Bifidobacterium biavatii DSM 23969. Proteins placed by automatic annotation (unreviewed entries).

Other members. Genes: pafA (BBIA_0455, A0A087A1X1)

Pathway: protein pupylation (protein modification) in Bifidobacterium biavatii DSM 23969.
